Fatty acid metabolism in Notodromas monacha

Class: Lipid metabolism. Proteins placed by automatic annotation (unreviewed entries).

Other members. Genes: NMOB1V02_LOCUS9826 (A0A7R9BVW0)
